Pathway: Polyketide sugar unit biosynthesis - Sinorhizobium garamanticum
KEGG pathway egi00523
Organism: Sinorhizobium garamanticum (Prokaryotes > Bacteria > Alphaproteobacteria > Sinorhizobium)
The steps and any description are KEGG's general ones. This genome's genes are matched to them by orthology.
Class: Metabolism > Metabolism of terpenoids and polyketides

[dTDP-L-Rha biosynthesis, Glc-1P => dTDP-L-Rha (module M00793, complete in this genome)]
Step 1: D-Glucose 1-phosphate => dTDP-glucose. dTTP + D-Glucose 1-phosphate <=> Diphosphate + dTDP-glucose (R02328, EC 2.7.7.24). Catalysed by glucose-1-phosphate thymidylyltransferase: rfbA (PZN02_004259), rfbA (PZN02_004862).
Step 2: dTDP-glucose => dTDP-4-oxo-6-deoxy-D-glucose. dTDP-glucose <=> dTDP-4-oxo-6-deoxy-D-glucose + H2O (R06513, EC 4.2.1.46). Catalysed by dTDP-glucose 4,6-dehydratase: rfbB (PZN02_004257), rfbB (PZN02_004864).
Step 3: dTDP-4-oxo-6-deoxy-D-glucose <=> dTDP-4-dehydro-beta-L-rhamnose (R06514, EC 5.1.3.13). Catalysed by dTDP-4-dehydrorhamnose 3,5-epimerase: rfbC (PZN02_002218), rfbC (PZN02_004258), rfbC (PZN02_004863).
Step 4: dTDP-4-dehydro-beta-L-rhamnose => dTDP-L-rhamnose. dTDP-L-rhamnose + NADP+ <=> dTDP-4-dehydro-beta-L-rhamnose + NADPH + H+ (R02777, EC 1.1.1.133). Catalysed by dTDP-4-dehydrorhamnose reductase: rfbD (PZN02_004865).

[Other genes on the map]
  PZN02_005108: aminotransferase class I/II-fold pyridoxal phosphate-dependent enzyme [K12452; EC 1.17.1.1]

[Modules complete in this genome]
  dTDP-L-Rha biosynthesis, Glc-1P => dTDP-L-Rha (M00793)
